Organism: Digitaria exilis
Source: MapMan bin assignment (PLAZA 5.0)

Genes assigned to this bin (7):
Dexi2B01G0031940, Dexi9A01G0032940, Dexi2A01G0033120, Dexi2A01G0036000, Dexi2B01G0034670, Dexi2A01G0033110, Dexi9B01G0031740

MapMan bin: Protein biosynthesis > translation elongation > eEF1 aminoacyl-tRNA binding factor activity > eEF1B eEF1A-GDP-recycling complex > component eEF1B-beta/-delta
Identifier: 17.5.1.2.1
Parent bin: Protein biosynthesis > translation elongation > eEF1 aminoacyl-tRNA binding factor activity > eEF1B eEF1A-GDP-recycling complex
